GMP biosynthesis in Papio anubis

Class: Purine metabolism. Proteins placed by automatic annotation (unreviewed entries).

Sub-pathway: GMP from XMP (L-Gln route)
Step 1 of 1: GMP synthase (glutamine-hydrolyzing) (EC 6.3.5.2). Genes: ENSPANG00000017625.3 (A0A096MSL9)
  XMP + L-glutamine + ATP + H2O = GMP + L-glutamate + AMP + diphosphate + 2 H(+) [RHEA:11680]
